A KEGG organism pathway
Organism: Bacteroides uniformis (Prokaryotes > Bacteria > Bacteroidota > Bacteroides)
Projected from a reference pathway through KEGG orthologs, so not all of it need apply to this organism.

[Reaction sequence 1]
1) L-Glutamine => Carbamoyl phosphate. 2 ATP + L-Glutamine + HCO3- + H2O <=> 2 ADP + Orthophosphate + L-Glutamate + Carbamoyl phosphate (R00575, EC 6.3.5.5). Catalysed by carbamoyl-phosphate synthase large subunit: Bun01g_01670, Bun01g_28840; carbamoyl-phosphate synthase small subunit: carA (Bun01g_28850).
2) Carbamoyl phosphate => N-Carbamoyl-L-aspartate. Carbamoyl phosphate + L-Aspartate <=> Orthophosphate + N-Carbamoyl-L-aspartate (R01397, EC 2.1.3.2). Catalysed by aspartate carbamoyltransferase catalytic subunit: pyrB (Bun01g_27040); aspartate carbamoyltransferase regulatory subunit: pyrI (Bun01g_27030).
3) N-Carbamoyl-L-aspartate <=> (S)-Dihydroorotate. (S)-Dihydroorotate + H2O <=> N-Carbamoyl-L-aspartate (R01993, EC 3.5.2.3). Catalysed by dihydroorotase: Bun01g_21320.
4) (S)-Dihydroorotate <=> Orotate. (S)-Dihydroorotate + Fumarate <=> Orotate + Succinate (R01867, EC 1.3.98.1). Catalysed by dihydroorotate dehydrogenase (fumarate): Bun01g_31230. Alternatively: (S)-Dihydroorotate + NAD+ <=> Orotate + H+ + NADH (R01869, EC 1.3.1.14). Catalysed by dihydroorotate dehydrogenase electron transfer subunit: pyrK (Bun01g_28150); dihydroorotate dehydrogenase (NAD+) catalytic subunit: pyrD (Bun01g_28160).
5) Orotate + 5-Phospho-alpha-D-ribose 1-diphosphate <=> Orotidine 5'-phosphate. Orotidine 5'-phosphate + Diphosphate <=> Orotate + 5-Phospho-alpha-D-ribose 1-diphosphate (R01870, EC 2.4.2.10). Catalysed by orotate phosphoribosyltransferase: pyrE (Bun01g_03100).
6) Orotidine 5'-phosphate => UMP. Orotidine 5'-phosphate <=> UMP + CO2 (R00965, EC 4.1.1.23). Catalysed by orotidine-5'-phosphate decarboxylase: pyrF (Bun01g_16650).

[Reaction sequence 2 (genes listed for only part of it)]
1) UMP <=> UDP. ATP + UMP <=> ADP + UDP (R00158, EC 2.7.4.22). Catalysed by uridylate kinase: pyrH (Bun01g_14740).
2) UDP <=> UTP. Reaction R00156. No gene is listed for this step.
3) UTP => CTP. ATP + UTP + Ammonia <=> ADP + Orthophosphate + CTP (R00571, EC 6.3.4.2). Catalysed by CTP synthase: pyrG (Bun01g_26730). Alternatively: ATP + UTP + L-Glutamine + H2O <=> ADP + Orthophosphate + CTP + L-Glutamate (R00573, EC 6.3.4.2). Catalysed by CTP synthase: pyrG.
4) CTP <=> CDP. Reaction R00570. No gene is listed for this step.

[Further reactions]
* UDP => dUDP. dUDP + Thioredoxin disulfide + H2O <=> Thioredoxin + UDP (R02018, EC 1.17.4.1). Catalysed by ribonucleoside-diphosphate reductase alpha chain: Bun01g_00030.
* dUTP => dUMP. dUTP + H2O <=> dUMP + Diphosphate (R02100, EC 3.6.1.23). Catalysed by dUTP diphosphatase: dut (Bun01g_04330).
* dUMP => dTMP. dUMP + 5,10-Methylenetetrahydrofolate <=> Dihydrofolate + dTMP (R02101, EC 2.1.1.45). Catalysed by thymidylate synthase: thyA (Bun01g_37510).
* 3-Oxopropanoate => 3-Hydroxypropanoate. 3-Hydroxypropanoate + NADP+ <=> 3-Oxopropanoate + NADPH + H+ (R09289, EC 1.1.1.-). Catalysed by 3-hydroxy acid dehydrogenase / malonic semialdehyde reductase: Bun01g_23610.
* Uracil => UMP. UMP + Diphosphate <=> Uracil + 5-Phospho-alpha-D-ribose 1-diphosphate (R00966, EC 2.4.2.9). Catalysed by uracil phosphoribosyltransferase: upp (Bun01g_05440).
* UMP => Uridine. UMP + H2O <=> Uridine + Orthophosphate (R00963, EC 3.1.3.5). Catalysed by 5'-nucleotidase: Bun01g_02790; 5'/3'-nucleotidase: surE (Bun01g_15380).
* Uridine => UMP. ATP + Uridine <=> ADP + UMP (R00964, EC 2.7.1.48). Catalysed by uridine kinase: Bun01g_04900, udk (Bun01g_35540).
* Uridine => UMP. UTP + Uridine <=> UDP + UMP (R00967). Catalysed by uridine kinase: Bun01g_04900, udk.
* Uridine => UMP. GTP + Uridine <=> GDP + UMP (R00968, EC 2.7.1.48). Catalysed by uridine kinase: Bun01g_04900, udk.
* Uridine => UMP. ITP + Uridine <=> IDP + UMP (R00970). Catalysed by uridine kinase: Bun01g_04900, udk.
* Uridine <=> Uracil. Uridine + Orthophosphate <=> Uracil + alpha-D-Ribose 1-phosphate (R01876, EC 2.4.2.3). Catalysed by uridine phosphorylase: Bun01g_20530.
* Uridine => UMP. dGTP + Uridine <=> dGDP + UMP (R01880). Catalysed by uridine kinase: Bun01g_04900, udk.
* Uridine => UMP. dTTP + Uridine <=> dTDP + UMP (R02097). Catalysed by uridine kinase: Bun01g_04900, udk.
* Uridine => UMP. dCTP + Uridine <=> dCDP + UMP (R02327). Catalysed by uridine kinase: Bun01g_04900, udk.
* Uridine => UMP. dUTP + Uridine <=> dUDP + UMP (R02332). Catalysed by uridine kinase: Bun01g_04900, udk.
* dUMP => Deoxyuridine. dUMP + H2O <=> Deoxyuridine + Orthophosphate (R02102, EC 3.1.3.5). Catalysed by 5'-nucleotidase: Bun01g_02790; 5'/3'-nucleotidase: surE.
* Deoxyuridine => dUMP. ATP + Deoxyuridine <=> ADP + dUMP (R02099, EC 2.7.1.21). Catalysed by thymidine kinase: tdk (Bun01g_14450).
* Deoxyuridine <=> Uracil. Deoxyuridine + Orthophosphate <=> Uracil + 2-Deoxy-D-ribose 1-phosphate (R02484, EC 2.4.2.3). Catalysed by uridine phosphorylase: Bun01g_20530.
* dTMP => Thymidine. dTMP + H2O <=> Thymidine + Orthophosphate (R01569, EC 3.1.3.5). Catalysed by 5'-nucleotidase: Bun01g_02790; 5'/3'-nucleotidase: surE.
* Thymidine => dTMP. ATP + Thymidine <=> ADP + dTMP (R01567, EC 2.7.1.21). Catalysed by thymidine kinase: tdk.
* dTTP => dTMP. dTTP + H2O <=> dTMP + Diphosphate (R11323, EC 3.6.1.-). Catalysed by nucleoside triphosphate pyrophosphatase: Bun01g_19350.
* UTP => UMP. UTP + H2O <=> UMP + Diphosphate (R00662, EC 3.6.1.-). Catalysed by nucleoside triphosphate pyrophosphatase: Bun01g_19350.
* UTP => dUTP. UTP + Formate <=> dUTP + CO2 + H2O (R11635, EC 1.1.98.6). Catalysed by ribonucleoside-triphosphate reductase (formate): Bun01g_29760.
* CTP => CMP. CTP + H2O <=> CMP + Diphosphate (R00515, EC 3.6.1.-). Catalysed by nucleoside triphosphate pyrophosphatase: Bun01g_19350.
* Cytidine => CMP. ATP + Cytidine <=> ADP + CMP (R00513, EC 2.7.1.48). Catalysed by uridine kinase: Bun01g_04900, udk.
* CMP => Cytidine. CMP + H2O <=> Cytidine + Orthophosphate (R00511, EC 3.1.3.5). Catalysed by 5'-nucleotidase: Bun01g_02790; 5'/3'-nucleotidase: surE.
* Cytidine => CMP. UTP + Cytidine <=> UDP + CMP (R00516). Catalysed by uridine kinase: Bun01g_04900, udk.
* CMP <=> CDP. ATP + CMP <=> ADP + CDP (R00512, EC 2.7.4.25). Catalysed by CMP/dCMP kinase: cmk (Bun01g_37640).
* CDP => dCDP. dCDP + Thioredoxin disulfide + H2O <=> Thioredoxin + CDP (R02024, EC 1.17.4.1). Catalysed by ribonucleoside-diphosphate reductase alpha chain: Bun01g_00030.
* dCMP => dUMP. dCMP + H2O <=> dUMP + Ammonia (R01663, EC 3.5.4.12). Catalysed by dCMP deaminase: Bun01g_17190.
* dCMP => Deoxycytidine. dCMP + H2O <=> Deoxycytidine + Orthophosphate (R01664, EC 3.1.3.5). Catalysed by 5'-nucleotidase: Bun01g_02790; 5'/3'-nucleotidase: surE.
* dCMP <=> dCDP. ATP + dCMP <=> ADP + dCDP (R01665, EC 2.7.4.25). Catalysed by CMP/dCMP kinase: cmk.
* Deoxycytidine => Deoxyuridine. Deoxycytidine + H2O <=> Deoxyuridine + Ammonia (R02485, EC 3.5.4.5). Catalysed by cytidine deaminase: Bun01g_30310.
* Cytidine => CMP. GTP + Cytidine <=> GDP + CMP (R00517, EC 2.7.1.48). Catalysed by uridine kinase: Bun01g_04900, udk.
* Cytidine => CMP. dATP + Cytidine <=> dADP + CMP (R01548). Catalysed by uridine kinase: Bun01g_04900, udk.
* Cytidine => Uridine. Cytidine + H2O <=> Uridine + Ammonia (R01878, EC 3.5.4.5). Catalysed by cytidine deaminase: Bun01g_30310.
* Cytidine => CMP. dGTP + Cytidine <=> dGDP + CMP (R02091). Catalysed by uridine kinase: Bun01g_04900, udk.
* Cytidine => CMP. dCTP + Cytidine <=> dCDP + CMP (R02371). Catalysed by uridine kinase: Bun01g_04900, udk.
* Cytidine => CMP. dUTP + Cytidine <=> dUDP + CMP (R02372). Catalysed by uridine kinase: Bun01g_04900, udk.
* CTP => dCTP. CTP + Formate <=> dCTP + CO2 + H2O (R11636, EC 1.1.98.6). Catalysed by ribonucleoside-triphosphate reductase (formate): Bun01g_29760.
* 2',3'-Cyclic UMP => 3'-UMP. 2',3'-Cyclic UMP + H2O <=> 3'-UMP (R03538, EC 3.1.4.16). Catalysed by 2',3'-cyclic-nucleotide 2'-phosphodiesterase / 3'-nucleotidase: Bun01g_22830.
* 3'-UMP => Uridine. 3'-UMP + H2O <=> Uridine + Orthophosphate (R01877, EC 3.1.3.6). Catalysed by 2',3'-cyclic-nucleotide 2'-phosphodiesterase / 3'-nucleotidase: Bun01g_22830; 5'/3'-nucleotidase: surE.
* 2',3'-Cyclic CMP => 3'-CMP. 2',3'-Cyclic CMP + H2O <=> 3'-CMP (R03929, EC 3.1.4.16). Catalysed by 2',3'-cyclic-nucleotide 2'-phosphodiesterase / 3'-nucleotidase: Bun01g_22830.
* 3'-CMP => Cytidine. 3'-CMP + H2O <=> Cytidine + Orthophosphate (R02370, EC 3.1.3.6). Catalysed by 2',3'-cyclic-nucleotide 2'-phosphodiesterase / 3'-nucleotidase: Bun01g_22830; 5'/3'-nucleotidase: surE.

The pathway described above: Pyrimidine metabolism - Bacteroides uniformis
KEGG pathway bun00240
Class: Metabolism > Nucleotide metabolism

[Modules complete in this genome]
* De novo pyrimidine biosynthesis, glutamine (+ PRPP) => UMP (M00051)
